A pathway in Mus musculus.

Steps of the pathway:
- (Foxc1, Sox11, Foxc2, Robo2) inhibits Gdnf
- (Ift27, Hspb11 (Ift25)) stimulates Gli3
- Gli3 inhibits Grem1
- Grem1 inhibits Bmp4
- Bmp4 inhibits Ret
- Robo2 leads to Slit2
- Robo1 stimulates Slit2 (PMID 29194579)
- Agtr2 inhibits Spry1
- Spry1 inhibits Ret
- Fat4 inhibits Ret:Gfra1:Gdnf complex
- Fat4 binds Ret
- Hnf1b stimulates Gfra1
- Hnf1b stimulates Ret
- Hnf1b stimulates Pax2
- Pax2 stimulates Gata3
- Gata3 stimulates Ret
- (Hoxc11, Six2, Hoxa11, Eya1, Pax2, Sall1, Hoxd11) stimulates Gdnf (PMID 15141091, 17785448)
- Gdnf binds Ret (stimulated by Gfra1)
- Wt1 stimulates Aldh1a2 (PMID 32715478)
- Aldh1a2 stimulates Ret (PMID 10021334)
- Sox17 inhibits Ctnnb1 (PMID 20960469)
- Ctnnb1 inhibits Gata3 (PMID 19112489)
- Lhx1 leads to Lhx1

Gene products (31): Aldh1a2, Robo1, Hnf1b, Hoxc11, Six2, Wt1, Hoxa11, Ret, Gfra1, Spry1, Foxc1, Sox17, Eya1, Sox11, Pax2, Sall1, Agtr2, Foxc2, Gdnf, Gata3, Fat4, Robo2, Gli3, Bmp4, Ift27, Ift25, Lhx1, Slit2, Ctnnb1, Grem1, Hoxd11

Pathway name: GDNF/RET signaling axis
Mus musculus pathway, WikiPathways WP4830
This pathway was inferred from Mus musculus pathway [WP4820_109222.gpml] with a 100.0% conversion rate.
Classified as: kidney cell; CAKUT; kidney disease; regulatory pathway

GDNF-RET signalling is at the core of the signalling network in kidney development. These signalling interactions between the metanephric mesenchyme and the nephric duct are crucial to ensure the induction of the ureter from the nephric duct.

Diagram labels: Maintenance; Repulsion; Legend; Binding; Inhibition; GDNF/RET complex; Stimulation; Metanephric mesenchyme; Nephrogenic cord; Nephric duct
Notes on components:
- Fat4: Inhibits the complex by binding to RET and blocking complex formation.
Literature for components:
- Eya1: PMID 16971658, 9361030
- Pax2: PMID 16971658
- Sall1: PMID 16971658, 9425907
- Ctnnb1: PMID 29357412
References:
- Mendelsohn C et al. (1999) Stromal cells mediate retinoid-dependent functions essential for renal development. Development. PMID 10021334
- Rasmussen M et al. (2018) Targeted gene sequencing and whole-exome sequencing in autopsied fetuses with prenatally diagnosed kidney anomalies. Clin Genet. PMID 29194579
- Grote D et al. (2008) Gata3 acts downstream of beta-catenin signaling to prevent ectopic metanephric kidney induction. PLoS Genet. PMID 19112489
- Boivin FJ et al. (2018) β-Catenin in stromal progenitors controls medullary stromal development. Am J Physiol Renal Physiol. PMID 29357412
- Ruf RG et al. (2004) SIX1 mutations cause branchio-oto-renal syndrome by disruption of EYA1-SIX1-DNA complexes. Proc Natl Acad Sci U S A. PMID 15141091
- Gimelli S et al. (2010) Mutations in SOX17 are associated with congenital anomalies of the kidney and the urinary tract. Hum Mutat. PMID 20960469
- Abdelhak S et al. (1997) Clustering of mutations responsible for branchio-oto-renal (BOR) syndrome in the eyes absent homologous region (eyaHR) of EYA1. Hum Mol Genet. PMID 9361030
- Kozlov VM et al. (2020) Duplex kidney formation: developmental mechanisms and genetic predisposition. F1000Res. PMID 32030122
- Gong KQ et al. (2007) A Hox-Eya-Pax complex regulates early kidney developmental gene expression. Mol Cell Biol. PMID 17785448
- Kohlhase J et al. (1998) Mutations in the SALL1 putative transcription factor gene cause Townes-Brocks syndrome. Nat Genet. PMID 9425907
- Weiss AC et al. (2020) Expansion of the renal capsular stroma, ureteric bud branching defects and cryptorchidism in mice with Wilms tumor 1 gene deletion in the stromal compartment of the developing kidney. J Pathol. PMID 32715478
- Weber S et al. (2006) Prevalence of mutations in renal developmental genes in children with renal hypodysplasia: results of the ESCAPE study. J Am Soc Nephrol. PMID 16971658